EMBL GEMs Bacteroides ihuae Marseille P2824: NAD Metabolism
Organism: Bacteroides ihuae Marseille P2824
5 reactions and 5 genes.
The model file names no subsystems; reactions are grouped by the subsystem or pathway that their identifiers have in BiGG, VMH, KEGG or MetaCyc, so a group may be only a fragment of its pathway.

1. Nicotinate-mononucleotide adenylyltransferase, EC 6.3.5.1
   ATP + Deamino-NAD+ + L-Glutamine + H2O -> AMP + L-Glutamate + H+ + NAD+ + Diphosphate  (cytosol)
   Genes: WP_071145113.1

2. Nicotinamide ribonucleotide phosphohydrolase, EC 3.1.3.5
   H2O + NMN -> Phosphate + N Ribosylnicotinamide C11H15N2O5  (cytosol)
   Genes: WP_071147288.1 or WP_078063494.1

3. Purine nucleoside phosphorylase, EC 2.4.2.1
   Phosphate + N Ribosylnicotinamide C11H15N2O5 <-> H+ + Nicotinamide + Alpha-D-Ribose 1-phosphate  (cytosol)
   Genes: WP_071144953.1 or WP_071145636.1

4. Nucleotide phosphatase, EC 2.4.2.1
   H+ + Nicotinate + Alpha-D-Ribose 1-phosphate -> Phosphate + Nicotinate D-ribonucleoside  (cytosol)
   Genes: WP_071144953.1

5. Nicotinate D-ribonucleotide synthase (ATP), EC 2.7.1.173
   ATP + Nicotinate D-ribonucleoside -> ADP + H+ + Nicotinate D-ribonucleotide  (cytosol)
   Genes: WP_071147288.1 or WP_078063494.1